Organism: Bisgaardia hudsonensis. Proteins placed by automatic annotation (unreviewed entries).

Sub-pathway: XMP from xanthine
Step 1 of 1: xanthine phosphoribosyltransferase (EC 2.4.2.22); hypoxanthine phosphoribosyltransferase (EC 2.4.2.8). Genes: gpt (EV697_10423, A0A4V2SJ02)
  XMP + diphosphate = xanthine + 5-phospho-alpha-D-ribose 1-diphosphate [RHEA:10800]
  GMP + diphosphate = guanine + 5-phospho-alpha-D-ribose 1-diphosphate [RHEA:25424]
  IMP + diphosphate = hypoxanthine + 5-phospho-alpha-D-ribose 1-diphosphate [RHEA:17973]

Pathway: XMP biosynthesis via salvage pathway (purine metabolism) in Bisgaardia hudsonensis.
